Asparagine biosynthesis in Humisphaera borealis M1803

Genome GCF_015169395.1 (Planctomycetota); 1 of 2 orthologous groups present.

- AsnB, Asparagine synthetase B (glutamine-hydrolyzing) (COG0367; EC 6.3.5.4): IPV69_RS01030 (WP_206293052.1, 646 aa), IPV69_RS25125 (WP_206292478.1, 653 aa)
  L-aspartate + L-glutamine + ATP + H2O = L-asparagine + L-glutamate + AMP + diphosphate + H(+)
Not found in this genome: AsnA (COG2502)
